Glycolysis / Gluconeogenesis in Tepidanaerobacter acetatoxydans Re1
Subsystem of EMBL GEMs Tepidanaerobacter acetatoxydans Re1, a genome-scale metabolic model of Tepidanaerobacter acetatoxydans Re1. It holds 12 reactions and 26 genes.
The model file names no subsystems; reactions are grouped by the subsystem or pathway that their identifiers have in BiGG, VMH, KEGG or MetaCyc, so a group may be only a fragment of its pathway.

reaction | equation | compartment | EC | gene rule | PMID
Enolase | D-Glycerate 2-phosphate <-> H2O + Phosphoenolpyruvate | cytosol | 4.2.1.11 | WP_041591444.1 | -
Pyruvate kinase | ADP + H+ + Phosphoenolpyruvate -> ATP + Pyruvate | cytosol | 2.7.1.40 | WP_013777821.1 | -
Glycine-cleavage complex | NAD+ + Dihydrolipolprotein -> H+ + NADH + Lipoylprotein | cytosol | 1.8.1.4 | WP_013777756.1 or (WP_013777434.1 and WP_013777435.1 and WP_013777473.1 and WP_013777474.1) or (WP_013777434.1 and WP_013777473.1 and WP_013777474.1 and WP_013777673.1) | -
Hexokinase (D-glucose:ATP) | ATP + D-Glucose -> ADP + D-Glucose 6-phosphate + H+ | cytosol | 2.7.1.2 | WP_013777836.1 or WP_013777853.1 or WP_013778630.1 or WP_013779147.1 or WP_048894738.1 | -
Glucose-6-phosphate isomerase | D-Glucose 6-phosphate <-> D-Fructose 6-phosphate | cytosol | 5.3.1.9 | - | -
Phosphofructokinase | ATP + D-Fructose 6-phosphate -> ADP + D-Fructose 1,6-bisphosphate + H+ | cytosol | 2.7.1.11 | WP_013777820.1 or WP_013779250.1 | -
Fructose-bisphosphate aldolase | D-Fructose 1,6-bisphosphate <-> Dihydroxyacetone phosphate + Glyceraldehyde 3-phosphate | cytosol | 4.1.2.13 | WP_013777397.1 or WP_013778740.1 or WP_013779560.1 | -
Triose-phosphate isomerase | Dihydroxyacetone phosphate <-> Glyceraldehyde 3-phosphate | cytosol | 5.3.1.1 | WP_013779024.1 or WP_013779025.1 or WP_013779258.1 | -
Glyceraldehyde-3-phosphate dehydrogenase | Glyceraldehyde 3-phosphate + NAD+ + Phosphate <-> 3-Phospho-D-glyceroyl phosphate + H+ + NADH | cytosol | 1.2.1.59 | WP_013779027.1 | -
Phosphoglycerate kinase | 3-Phospho-D-glycerate + ATP <-> 3-Phospho-D-glyceroyl phosphate + ADP | cytosol | 2.7.2.3 | WP_013779025.1 | -
PEPCK re | GTP + Oxaloacetate -> CO2 + GDP + Phosphoenolpyruvate | cytosol | 4.1.1.32 | WP_013777303.1 | -
Phosphoglycerate mutase | D-Glycerate 2-phosphate <-> 3-Phospho-D-glycerate | cytosol | 5.4.2.12 | WP_013778077.1 or WP_013779023.1 or WP_015295980.1 | -

Genes: WP_041591444.1, WP_013777397.1, WP_013778740.1, WP_013779560.1, WP_013779027.1, WP_013777756.1, WP_013777434.1, WP_013777435.1, WP_013777473.1, WP_013777474.1, WP_013777673.1, WP_013777836.1, WP_013777853.1, WP_013778630.1, WP_013779147.1, WP_048894738.1, WP_013777303.1, WP_013777820.1, WP_013779250.1, WP_013779025.1, WP_013778077.1, WP_013779023.1, WP_015295980.1, WP_013777821.1, WP_013779024.1, WP_013779258.1